A KEGG organism pathway
Organism: Photobacterium piscicola (Prokaryotes > Bacteria > other Gammaproteobacteria > Photobacterium)
Genes are placed on KEGG's reference pathway by orthology. The organism may not use every step.
Only part of this genome's gene assignments is listed here.

## Reaction sequence 1
(1) Pimeloyl-[acyl-carrier protein] => 8-Amino-7-oxononanoate. Pimeloyl-[acyl-carrier protein] + L-Alanine <=> 8-Amino-7-oxononanoate + Acyl-carrier protein + CO2 (R10124, EC 2.3.1.47). Catalysed by 8-amino-7-oxononanoate synthase: bioF (ACJZU6_10400).
(2) New starting compound: Pimeloyl-CoA => 8-Amino-7-oxononanoate. Pimeloyl-CoA + L-Alanine <=> 8-Amino-7-oxononanoate + CoA + CO2 (R03210, EC 2.3.1.47). Catalysed by 8-amino-7-oxononanoate synthase: bioF.
(3) 8-Amino-7-oxononanoate => 7,8-Diaminononanoate. S-Adenosyl-L-methionine + 8-Amino-7-oxononanoate <=> S-Adenosyl-4-methylthio-2-oxobutanoate + 7,8-Diaminononanoate (R03231, EC 2.6.1.62). Catalysed by adenosylmethionine---8-amino-7-oxononanoate aminotransferase: bioA (ACJZU6_10410).
(4) 7,8-Diaminononanoate => Dethiobiotin. ATP + 7,8-Diaminononanoate + CO2 <=> ADP + Orthophosphate + Dethiobiotin (R03182, EC 6.3.3.3). Catalysed by dethiobiotin synthetase: bioD (ACJZU6_10390).
(5) Dethiobiotin => Biotin. Dethiobiotin + Sulfur donor + 2 S-Adenosyl-L-methionine + 2 e- + 2 H+ <=> Biotin + 2 L-Methionine + 2 5'-Deoxyadenosine (R01078, EC 2.8.1.6). Catalysed by biotin synthase: bioB (ACJZU6_10405).

## Reaction sequence 2 (genes listed for only part of it)
(1) Malonyl-[acyl-carrier protein] => Malonyl-[acp] methyl ester. S-Adenosyl-L-methionine + Malonyl-[acyl-carrier protein] <=> S-Adenosyl-L-homocysteine + Malonyl-[acp] methyl ester (R09543, EC 2.1.1.197). Catalysed by malonyl-CoA O-methyltransferase: bioC (ACJZU6_10395).
(2) Malonyl-[acp] methyl ester => 3-Ketoglutaryl-[acp] methyl ester. Reaction R10115.
(3) 3-Ketoglutaryl-[acp] methyl ester => 3-Hydroxyglutaryl-[acp] methyl ester. 3-Ketoglutaryl-[acp] methyl ester + NADPH + H+ <=> 3-Hydroxyglutaryl-[acp] methyl ester + NADP+ (R10116, EC 1.1.1.100). Catalysed by 3-oxoacyl-[acyl-carrier protein] reductase: ACJZU6_17885.
(4) 3-Hydroxyglutaryl-[acp] methyl ester => Enoylglutaryl-[acp] methyl ester. 3-Hydroxyglutaryl-[acp] methyl ester <=> Enoylglutaryl-[acp] methyl ester + H2O (R10117, EC 4.2.1.59). Catalysed by 3-hydroxyacyl-[acyl-carrier-protein] dehydratase: fabZ (ACJZU6_04825).
(5) Enoylglutaryl-[acp] methyl ester => Glutaryl-[acp] methyl ester. Reaction R10118.
(6) Glutaryl-[acp] methyl ester => 3-Ketopimeloyl-[acp] methyl ester. Reaction R10119.
(7) 3-Ketopimeloyl-[acp] methyl ester => 3-Hydroxypimeloyl-[acp] methyl ester. 3-Ketopimeloyl-[acp] methyl ester + NADPH + H+ <=> 3-Hydroxypimeloyl-[acp] methyl ester + NADP+ (R10120, EC 1.1.1.100). Catalysed by 3-oxoacyl-[acyl-carrier protein] reductase: ACJZU6_17885.
(8) 3-Hydroxypimeloyl-[acp] methyl ester => Enoylpimeloyl-[acp] methyl ester. 3-Hydroxypimeloyl-[acp] methyl ester <=> Enoylpimeloyl-[acp] methyl ester + H2O (R10121, EC 4.2.1.59). Catalysed by 3-hydroxyacyl-[acyl-carrier-protein] dehydratase: fabZ.
(9) Enoylpimeloyl-[acp] methyl ester => Pimeloyl-[acyl-carrier protein] methyl ester. Reaction R10122.
(10) Pimeloyl-[acyl-carrier protein] methyl ester => Pimeloyl-[acyl-carrier protein]. Pimeloyl-[acyl-carrier protein] methyl ester + H2O <=> Pimeloyl-[acyl-carrier protein] + Methanol (R09725, EC 3.1.1.85). Catalysed by pimeloyl-[acyl-carrier protein] methyl ester esterase: bioH (ACJZU6_02330).

## Further reactions
8-Amino-7-(carboxyamino)nonanoate => Dethiobiotin. 8-Amino-7-(carboxyamino)nonanoate + ATP <=> Dethiobiotin + ADP + Orthophosphate (R12934, EC 6.3.3.3). Catalysed by dethiobiotin synthetase: bioD.
Biotin => Biotinyl-5'-AMP. ATP + Biotin <=> Diphosphate + Biotinyl-5'-AMP (R01074, EC 6.3.4.15). Catalysed by BirA family transcriptional regulator, biotin operon repressor / biotin---[acetyl-CoA-carboxylase] ligase: birA (ACJZU6_00715).
Biotinyl-5'-AMP => Holo-[carboxylase]. Biotinyl-5'-AMP + Apo-[carboxylase] <=> AMP + Holo-[carboxylase] (R05145, EC 6.3.4.15). Catalysed by BirA family transcriptional regulator, biotin operon repressor / biotin---[acetyl-CoA-carboxylase] ligase: birA.

This pathway is Biotin metabolism - Photobacterium piscicola.
KEGG pathway ppil00780
Class: Metabolism > Metabolism of cofactors and vitamins

Biotin (vitamin H or vitamin B7) is the essential cofactor of biotin-dependent carboxylases, such as pyruvate carboxylase and acetyl-CoA carboxylase. Mammals cannot synthesize biotin, while in bacteria, fungi, and plants it is synthesized from pimelate thioester through different pathways. In E. coli and many organisms, pimelate thioester is derived from malonyl-ACP. The pathway starts with the methylation to malonyl-ACP methyl ester, followed by the fatty acid chain elongation cycle to form pimeloyl-ACP methyl ester, which is then demethylated to form pimeloyl-ACP. Pimeloyl-ACP is converted to biotin through the final four steps in the biotin bicyclic ring assembly, which are conserved among biotin-producing organisms. In B. subtilis, biotin is derived from pimeloyl-ACP formed by oxidative cleavage of long-chain acyl-ACPs. Some bacteria synthesize biotin from pimeloyl-CoA derived from pimelate. Biotin is covalently attached to biotin-dependent carboxylase by biotin protein ligase, also known as holocarboxylase synthase in mammals, to form an active holocarboxylase. After degradation of the biotinylated carboxylase into biocytin, it is further degraded by biotinidase to release free biotin, which is recycled in holocarboxylase synthesis. Biotin is catabolized by beta-oxidation of the valeric acid side chain or oxidation of sulfur in the heterocyclic ring.

## Modules complete in this genome
Biotin biosynthesis, pimeloyl-ACP/CoA => biotin (M00123)
